Sporosarcina_sp__MAG_02__testmultiplegenomes_RAST_fbamodel_SEED_model (TheMEMOLab/SalmonMicrobialGenomeAtlas_SMGA): Amino sugar and nucleotide sugar metabolism
Organism: Sporosarcina sp.
10 reactions and 10 genes.
The model file names no subsystems; reactions are grouped by the subsystem or pathway that their identifiers have in BiGG, VMH, KEGG or MetaCyc, so a group may be only a fragment of its pathway.

1. CTP N acetylneuraminate cytidylyltransferase, EC 2.7.7.43
   CTP + Neu5Ac -> PPi + H+ + CMP-N-acetylneuraminate  (cytosol_0)
   Genes: Sporosarcina_sp._MAG_02__testmultiplegenomes.RAST.CDS.1160

2. UDP-N-acetylmuramate:NADP+ oxidoreductase, EC 1.1.1.158, 1.3.1.98
   NADP + UDP-MurNAc <-> NADPH + H+ + UDP-N-acetylglucosamine enolpyruvate  (cytosol_0)
   Genes: Sporosarcina_sp._MAG_02__testmultiplegenomes.RAST.CDS.2775

3. Acetyl-CoA:D-glucosamine-1-phosphate N-acetyltransferase, EC 2.3.1.157
   Acetyl-CoA + D-Glucosamine1-phosphate -> CoA + H+ + N-Acetyl-D-glucosamine1-phosphate  (cytosol_0)
   Genes: (Sporosarcina_sp._MAG_02__testmultiplegenomes.RAST.CDS.604 or Sporosarcina_sp._MAG_02__testmultiplegenomes.RAST.CDS.800) and (Sporosarcina_sp._MAG_02__testmultiplegenomes.RAST.CDS.604 or Sporosarcina_sp._MAG_02__testmultiplegenomes.RAST.CDS.800)

4. UTP:N-acetyl-alpha-D-glucosamine-1-phosphate uridylyltransferase, EC 2.7.7.23
   UTP + N-Acetyl-D-glucosamine1-phosphate -> PPi + UDP-N-acetylglucosamine  (cytosol_0)
   Genes: (Sporosarcina_sp._MAG_02__testmultiplegenomes.RAST.CDS.800 or Sporosarcina_sp._MAG_02__testmultiplegenomes.RAST.CDS.604) and (Sporosarcina_sp._MAG_02__testmultiplegenomes.RAST.CDS.604 or Sporosarcina_sp._MAG_02__testmultiplegenomes.RAST.CDS.800)

5. UDP-N-acetyl-D-glucosamine 2-epimerase, EC 3.2.1.183, 5.1.3.14
   H2O + UDP-N-acetylglucosamine -> UDP + N-Acetyl-D-mannosamine  (cytosol_0)
   Genes: Sporosarcina_sp._MAG_02__testmultiplegenomes.RAST.CDS.1506

6. UDP-N-acetyl-D-glucosamine 2-epimerase, EC 5.1.3.14
   UDP-N-acetylglucosamine <-> UDP-N-acetyl-D-mannosamine  (cytosol_0)
   Genes: Sporosarcina_sp._MAG_02__testmultiplegenomes.RAST.CDS.1506

7. UDP-N-acetyl-D-mannosamine:NAD+ 1-oxidoreductase, EC 1.1.1.-, 1.1.1.336
   H2O + 2 NAD + UDP-N-acetyl-D-mannosamine <-> 2 NADH + 3 H+ + UDP-N-acetyl-D-mannosaminouronate  (cytosol_0)
   Genes: Sporosarcina_sp._MAG_02__testmultiplegenomes.RAST.CDS.474

8. Phosphoenolpyruvate UDP N acetyl D glucosamine 1 carboxyvinyl transferase, EC 2.5.1.7
   UDP-N-acetylglucosamine + Phosphoenolpyruvate -> Phosphate + UDP-N-acetylglucosamine enolpyruvate  (cytosol_0)
   Genes: Sporosarcina_sp._MAG_02__testmultiplegenomes.RAST.CDS.646 or Sporosarcina_sp._MAG_02__testmultiplegenomes.RAST.CDS.1604

9. D-Glucosamine 1-phosphate 1,6-phosphomutase, EC 5.4.2.10
   D-Glucosamine1-phosphate <-> D-Glucosamine phosphate  (cytosol_0)
   Genes: Sporosarcina_sp._MAG_02__testmultiplegenomes.RAST.CDS.1796

10. D glucosamine 6 phosphate aminohydrolase ketol isomerizing, EC 3.5.99.6
   H2O + D-Glucosamine phosphate -> NH3 + D-fructose-6-phosphate  (cytosol_0)
   Genes: Sporosarcina_sp._MAG_02__testmultiplegenomes.RAST.CDS.998

Genes: Sporosarcina_sp._MAG_02__testmultiplegenomes.RAST.CDS.1160, Sporosarcina_sp._MAG_02__testmultiplegenomes.RAST.CDS.1506, Sporosarcina_sp._MAG_02__testmultiplegenomes.RAST.CDS.474, Sporosarcina_sp._MAG_02__testmultiplegenomes.RAST.CDS.998, Sporosarcina_sp._MAG_02__testmultiplegenomes.RAST.CDS.2775, Sporosarcina_sp._MAG_02__testmultiplegenomes.RAST.CDS.646, Sporosarcina_sp._MAG_02__testmultiplegenomes.RAST.CDS.1604, Sporosarcina_sp._MAG_02__testmultiplegenomes.RAST.CDS.604, Sporosarcina_sp._MAG_02__testmultiplegenomes.RAST.CDS.800, Sporosarcina_sp._MAG_02__testmultiplegenomes.RAST.CDS.1796